MapMan bin: RNA processing > pre-mRNA splicing > U12-type-intron-specific minor spliceosome > U11 small nuclear ribonucleoprotein particle (snRNP) > protein factor (U11-59K)
Species: Lactuca sativa
Database: MapMan bin assignment (PLAZA 5.0)
Identifier: 16.2.4.1.3
Parent bin: RNA processing > pre-mRNA splicing > U12-type-intron-specific minor spliceosome > U11 small nuclear ribonucleoprotein particle (snRNP)

Genes assigned to this bin (1):
- Lsat_1_v5_gn_4_34900
